Organism: Miscanthus sinensis
Source: MapMan bin assignment (PLAZA 5.0)

Genes assigned to this bin (4):
Misin11G009600, Misin11G266400, Misin12G020200, Misin15G068900

MapMan bin: Redox homeostasis > ascorbate-based redox regulation > ascorbate metabolism > L-galactose biosynthesis pathway > phosphomannomutase (PMM)
Identifier: 10.5.6.1.2
Parent bin: Redox homeostasis > ascorbate-based redox regulation > ascorbate metabolism > L-galactose biosynthesis pathway
